Pyrimidine metabolism - Oceaniferula spumae
KEGG pathway osu00240
Organism: Oceaniferula spumae (Prokaryotes > Bacteria > Verrucomicrobiota > Oceaniferula)
The steps and any description are KEGG's general ones. This genome's genes are matched to them by orthology.
Class: Metabolism > Nucleotide metabolism

Pyrimidine ribonucleotide biosynthesis, UMP => UDP/UTP,CDP/CTP (module M00052, complete in this genome):
Step 1: UMP <=> UDP. ATP + UMP <=> ADP + UDP (R00158, EC 2.7.4.22). Catalysed by uridylate kinase: pyrH (NT6N_28010).
Step 2: UDP <=> UTP. ATP + UDP <=> ADP + UTP (R00156, EC 2.7.4.6). Catalysed by nucleoside-diphosphate kinase: NT6N_01330.
Step 3: UTP => CTP. ATP + UTP + Ammonia <=> ADP + Orthophosphate + CTP (R00571, EC 6.3.4.2). Catalysed by CTP synthase: pyrG (NT6N_40580). Alternatively: ATP + UTP + L-Glutamine + H2O <=> ADP + Orthophosphate + CTP + L-Glutamate (R00573, EC 6.3.4.2). Catalysed by CTP synthase: pyrG.
Step 4: CTP <=> CDP. ATP + CDP <=> ADP + CTP (R00570, EC 2.7.4.6). Catalysed by nucleoside-diphosphate kinase: NT6N_01330.

Deoxyribonucleotide biosynthesis, ADP/GDP/CDP/UDP => dATP/dGTP/dCTP/dUTP (module M00053, complete in this genome):
Step 1: ADP => dADP. dADP + Thioredoxin disulfide + H2O <=> Thioredoxin + ADP (R02017, EC 1.17.4.1). Catalysed by ribonucleoside-diphosphate reductase alpha chain: nrdA (NT6N_25720); ribonucleoside-diphosphate reductase beta chain: NT6N_25690, nrdB (NT6N_25700).
Step 2: dADP => dATP. ATP + dADP <=> ADP + dATP (R01137, EC 2.7.4.6). Catalysed by nucleoside-diphosphate kinase: NT6N_01330.
Step 3: New starting compound: GDP => dGDP. dGDP + Thioredoxin disulfide + H2O <=> GDP + Thioredoxin (R02019, EC 1.17.4.1). Catalysed by ribonucleoside-diphosphate reductase alpha chain: nrdA; ribonucleoside-diphosphate reductase beta chain: NT6N_25690, nrdB.
Step 4: dGDP => dGTP. ATP + dGDP <=> ADP + dGTP (R01857, EC 2.7.4.6). Catalysed by nucleoside-diphosphate kinase: NT6N_01330.
Step 5: New starting compound: CDP => dCDP. dCDP + Thioredoxin disulfide + H2O <=> Thioredoxin + CDP (R02024, EC 1.17.4.1). Catalysed by ribonucleoside-diphosphate reductase alpha chain: nrdA; ribonucleoside-diphosphate reductase beta chain: NT6N_25690, nrdB.
Step 6: dCDP <=> dCTP. ATP + dCDP <=> ADP + dCTP (R02326, EC 2.7.4.6). Catalysed by nucleoside-diphosphate kinase: NT6N_01330.
Step 7: New starting compound: UDP => dUDP. dUDP + Thioredoxin disulfide + H2O <=> Thioredoxin + UDP (R02018, EC 1.17.4.1). Catalysed by ribonucleoside-diphosphate reductase alpha chain: nrdA; ribonucleoside-diphosphate reductase beta chain: NT6N_25690, nrdB.
Step 8: dUDP <=> dUTP. ATP + dUDP <=> ADP + dUTP (R02331, EC 2.7.4.6). Catalysed by nucleoside-diphosphate kinase: NT6N_01330.

De novo pyrimidine biosynthesis, glutamine (+ PRPP) => UMP (module M00051, partly present):
Step 1: L-Glutamine => Carbamoyl phosphate. 2 ATP + L-Glutamine + HCO3- + H2O <=> 2 ADP + Orthophosphate + L-Glutamate + Carbamoyl phosphate (R00575, EC 6.3.5.5). Catalysed by carbamoyl-phosphate synthase large subunit: NT6N_23490; carbamoyl-phosphate synthase small subunit: carA (NT6N_37430).
Step 2: Carbamoyl phosphate => N-Carbamoyl-L-aspartate. Carbamoyl phosphate + L-Aspartate <=> Orthophosphate + N-Carbamoyl-L-aspartate (R01397, EC 2.1.3.2). Catalysed by aspartate carbamoyltransferase catalytic subunit: pyrB_1 (NT6N_02570), pyrB_2 (NT6N_19410).
Step 3: N-Carbamoyl-L-aspartate <=> (S)-Dihydroorotate. (S)-Dihydroorotate + H2O <=> N-Carbamoyl-L-aspartate (R01993, EC 3.5.2.3). Catalysed by dihydroorotase: NT6N_02580.
Step 4: (S)-Dihydroorotate <=> Orotate. (S)-Dihydroorotate + Quinone <=> Orotate + Hydroquinone (R01868, EC 1.3.5.2). Catalysed by dihydroorotate dehydrogenase: pyrD (NT6N_06730).
Step 5: Orotate + 5-Phospho-alpha-D-ribose 1-diphosphate <=> Orotidine 5'-phosphate. Orotidine 5'-phosphate + Diphosphate <=> Orotate + 5-Phospho-alpha-D-ribose 1-diphosphate (R01870, EC 2.4.2.10). Catalysed by orotate phosphoribosyltransferase: pyrE (NT6N_32130).
Step 6: Orotidine 5'-phosphate => UMP. Orotidine 5'-phosphate <=> UMP + CO2 (R00965, EC 4.1.1.23). Catalysed by orotidine-5'-phosphate decarboxylase: pyrF (NT6N_08260).

Pyrimidine deoxyribonucleotide biosynthesis, UDP => dTTP (module M00938, partly present):
Step 1: UDP => dUDP. Reaction R02018 (nrdA, NT6N_25690, nrdB), as in step 7 of module M00053.
Step 2: dUDP <=> dUTP. Reaction R02331 (NT6N_01330), as in step 8 of module M00053.
Step 3: dUTP => dUMP. Reaction R02100. No gene is listed for this step.
Step 4: dUMP => dTMP. dUMP + 5,10-Methylenetetrahydrofolate <=> Dihydrofolate + dTMP (R02101, EC 2.1.1.45). Catalysed by thymidylate synthase: thyA (NT6N_35200).
Step 5: dTMP => dTDP. ATP + dTMP <=> ADP + dTDP (R02094, EC 2.7.4.9). Catalysed by dTMP kinase: tmk (NT6N_02500).
Step 6: dTDP <=> dTTP. ATP + dTDP <=> ADP + dTTP (R02093, EC 2.7.4.6). Catalysed by nucleoside-diphosphate kinase: NT6N_01330.

Further reactions:
* 3-Ureidopropionate => beta-Alanine. 3-Ureidopropionate + H2O <=> beta-Alanine + CO2 + Ammonia (R00905, EC 3.5.1.6). Catalysed by beta-ureidopropionase / N-carbamoyl-L-amino-acid hydrolase: amaB (NT6N_19390).
* (R)-3-Ureidoisobutyrate => (R)-3-Amino-2-methylpropanoate. (R)-3-Ureidoisobutyrate + H2O <=> (R)-3-Amino-2-methylpropanoate + CO2 + Ammonia (R04666, EC 3.5.1.6). Catalysed by beta-ureidopropionase / N-carbamoyl-L-amino-acid hydrolase: amaB.
* Aminoacrylate => 3-Oxopropanoate. Aminoacrylate + H2O <=> 3-Oxopropanoate + Ammonia (R09983, EC 3.5.1.-). Catalysed by aminoacrylate hydrolase: NT6N_07050.
* Uracil => UMP. UMP + Diphosphate <=> Uracil + 5-Phospho-alpha-D-ribose 1-diphosphate (R00966, EC 2.4.2.9). Catalysed by uracil phosphoribosyltransferase: upp (NT6N_23050); pyrimidine operon attenuation protein / uracil phosphoribosyltransferase: pyrR (NT6N_02550).
* UMP => Uridine. UMP + H2O <=> Uridine + Orthophosphate (R00963, EC 3.1.3.5). Catalysed by 5'-nucleotidase: nagD (NT6N_06170).
* Uridine <=> Uracil. Uridine + Orthophosphate <=> Uracil + alpha-D-Ribose 1-phosphate (R01876, EC 2.4.2.2). Catalysed by purine/pyrimidine-nucleoside phosphorylase: NT6N_09920.
* dUMP => dUDP. ATP + dUMP <=> ADP + dUDP (R02098, EC 2.7.4.9). Catalysed by dTMP kinase: tmk.
* dUMP => Deoxyuridine. dUMP + H2O <=> Deoxyuridine + Orthophosphate (R02102, EC 3.1.3.5). Catalysed by 5'-nucleotidase: nagD.
* Deoxyuridine <=> Uracil. Deoxyuridine + Orthophosphate <=> Uracil + 2-Deoxy-D-ribose 1-phosphate (R02484, EC 2.4.2.4). Catalysed by thymidine phosphorylase: deoA (NT6N_39760).
* dTMP => Thymidine. dTMP + H2O <=> Thymidine + Orthophosphate (R01569, EC 3.1.3.5). Catalysed by 5'-nucleotidase: nagD.
* Thymidine <=> Thymine + 2-Deoxy-D-ribose 1-phosphate. Thymidine + Orthophosphate <=> Thymine + 2-Deoxy-D-ribose 1-phosphate (R01570, EC 2.4.2.2, 2.4.2.4). Catalysed by thymidine phosphorylase: deoA; purine/pyrimidine-nucleoside phosphorylase: NT6N_09920.
* dTTP => dTMP. dTTP + H2O <=> dTMP + Diphosphate (R11323, EC 3.6.1.9, 3.6.1.-). Catalysed by nucleoside triphosphate diphosphatase: NT6N_34710; nucleoside triphosphate pyrophosphatase: maf (NT6N_12090).
* UTP => UMP. UTP + H2O <=> UMP + Diphosphate (R00662, EC 3.6.1.9, 3.6.1.-). Catalysed by nucleoside triphosphate diphosphatase: NT6N_34710; nucleoside triphosphate pyrophosphatase: maf.
* CTP => CMP. CTP + H2O <=> CMP + Diphosphate (R00515, EC 3.6.1.9, 3.6.1.-). Catalysed by nucleoside triphosphate diphosphatase: NT6N_34710; nucleoside triphosphate pyrophosphatase: maf.
* Cytosine <=> Cytidine. Cytidine + Orthophosphate <=> Cytosine + alpha-D-Ribose 1-phosphate (R02296, EC 2.4.2.2). Catalysed by purine/pyrimidine-nucleoside phosphorylase: NT6N_09920.
* CMP => Cytidine. CMP + H2O <=> Cytidine + Orthophosphate (R00511, EC 3.1.3.5). Catalysed by 5'-nucleotidase: nagD.
* CMP <=> CDP. ATP + CMP <=> ADP + CDP (R00512, EC 2.7.4.25). Catalysed by CMP/dCMP kinase: cmk (NT6N_04700).
* dCMP => Deoxycytidine. dCMP + H2O <=> Deoxycytidine + Orthophosphate (R01664, EC 3.1.3.5). Catalysed by 5'-nucleotidase: nagD.
* dCMP <=> dCDP. ATP + dCMP <=> ADP + dCDP (R01665, EC 2.7.4.25). Catalysed by CMP/dCMP kinase: cmk.
* 2'-Deoxy-5-hydroxymethylcytidine-5'-diphosphate => 2'-Deoxy-5-hydroxymethylcytidine-5'-triphosphate. 2'-Deoxy-5-hydroxymethylcytidine-5'-diphosphate + ATP <=> 2'-Deoxy-5-hydroxymethylcytidine-5'-triphosphate + ADP (R00139, EC 2.7.4.6). Catalysed by nucleoside-diphosphate kinase: NT6N_01330.
* Deoxycytidine => Deoxyuridine. Deoxycytidine + H2O <=> Deoxyuridine + Ammonia (R02485, EC 3.5.4.5). Catalysed by cytidine deaminase: NT6N_39730.
* Cytidine => Uridine. Cytidine + H2O <=> Uridine + Ammonia (R01878, EC 3.5.4.5). Catalysed by cytidine deaminase: NT6N_39730.
* 2',3'-Cyclic UMP => 3'-UMP. 2',3'-Cyclic UMP + H2O <=> 3'-UMP (R03538, EC 3.1.4.16). Catalysed by 2',3'-cyclic-nucleotide 2'-phosphodiesterase: NT6N_05180.
* 2',3'-Cyclic CMP => 3'-CMP. 2',3'-Cyclic CMP + H2O <=> 3'-CMP (R03929, EC 3.1.4.16). Catalysed by 2',3'-cyclic-nucleotide 2'-phosphodiesterase: NT6N_05180.

Modules complete in this genome:
* Pyrimidine ribonucleotide biosynthesis, UMP => UDP/UTP,CDP/CTP (M00052)
* Deoxyribonucleotide biosynthesis, ADP/GDP/CDP/UDP => dATP/dGTP/dCTP/dUTP (M00053)
